Transport reactions in Oreochromis niloticus (part 3 of 19)
Subsystem of 8128 (GEMsforTrophicLevels), a genome-scale metabolic model of Oreochromis niloticus. It holds 3917 reactions and 719 genes.

348. Transport of Methylmalonate, Antiport with Sulphite
   methylmalonate [cytosol] + sulfite [extracellular] <-> sulfite [cytosol] + methylmalonate [extracellular]
   Evidence: PMID 18213522

349. Transport of Methylmalonate, Antiport with Thio-Sulphate
   methylmalonate [cytosol] + thiosulfate [extracellular] <-> thiosulfate [cytosol] + methylmalonate [extracellular]
   Evidence: PMID 18213522

350. Transport of Methylmalonate, Antiport with Phsophate
   methylmalonate [cytosol] + Pi [extracellular] <-> Pi [cytosol] + methylmalonate [extracellular]
   Evidence: PMID 18213522

351. HMR 3951
   Na+ [cytosol] + sulfite [cytosol] <-> Na+ [extracellular] + sulfite [extracellular]

352. HMR_4184, EC 1.8.2.1
   2 ferricytochrome C [mitochondria] + H2O [cytosol] + sulfite [cytosol] -> 2 ferrocytochrome C [mitochondria] + 2 H+ [cytosol] + sulfate [cytosol]
   Genes: suox
   Evidence: PMID 17459792

353. HMR_8076
   2 HCO3- [cytosol] + Na+ [cytosol] -> 2 HCO3- [extracellular] + Na+ [extracellular]
   Genes: LOC100708185 or LOC100706137 or slc4a5b or slc4a4a or slc4a5a or LOC100704714

354. HMR_8077
   3 HCO3- [cytosol] + Na+ [cytosol] -> 3 HCO3- [extracellular] + Na+ [extracellular]
   Genes: LOC100708185 or LOC100706137 or slc4a5b or slc4a4a or slc4a5a or LOC100704714

355. HMR_8847
   dehydroepiandrosterone sulfate [extracellular] + HCO3- [cytosol] -> dehydroepiandrosterone sulfate [cytosol] + HCO3- [extracellular]
   Genes: slco2b1

356. HMR_7951
   dehydroepiandrosterone sulfate [cytosol] <-> dehydroepiandrosterone sulfate [endoplasmic reticulum]

357. Dhea Transport by ABCa11
   ATP [cytosol] + dehydroepiandrosterone sulfate [cytosol] + H2O [cytosol] -> ADP [cytosol] + dehydroepiandrosterone sulfate [extracellular] + H+ [cytosol] + Pi [cytosol]
   Genes: abcc10 or abcc6a or LOC100708507 or ENSONIG00000030995

358. HMR_6249
   dehydroepiandrosterone sulfate [extracellular] -> dehydroepiandrosterone sulfate [cytosol]
   Genes: abcc10 or slco2b1 or abcc6a or LOC100708507 or ENSONIG00000030995
   Evidence: PMID 12883891, 12856180, 11023036, 1554704, 18021224, 4553030, 793184, 8725559, 8781017, 12739169

359. HMR_8932
   HCO3- [cytosol] + prostaglandin D2 [extracellular] -> HCO3- [extracellular] + prostaglandin D2 [cytosol]
   Genes: slco2a1

360. HMR 1331
   prostaglandin D2 [cytosol] <-> prostaglandin D2 [endoplasmic reticulum]

361. HMR_8933
   HCO3- [cytosol] + prostaglandin E1 [extracellular] -> HCO3- [extracellular] + prostaglandin E1 [cytosol]
   Genes: slco2a1

362. HMR_8934
   ATP [cytosol] + H2O [cytosol] + prostaglandin E1 [cytosol] -> ADP [cytosol] + H+ [cytosol] + Pi [cytosol] + prostaglandin E1 [extracellular]
   Genes: LOC100712200 or abcc4 or ENSONIG00000011902

363. HMR_6268
   prostaglandin E1 [extracellular] -> prostaglandin E1 [cytosol]
   Genes: LOC100700148 or slco3a1a or slco2a1
   Evidence: PMID 12883891, 12856180, 11023036, 1554704, 18021224, 4553030, 793184, 8725559, 8781017, 12739169

364. HMR_8936
   HCO3- [cytosol] + prostaglandin H2 [extracellular] -> HCO3- [extracellular] + prostaglandin H2 [cytosol]
   Genes: slco2a1

365. HMR_6273
   prostaglandin H2 [cytosol] <-> prostaglandin H2 [extracellular]
   Genes: si:dkey-166k12.1 or slc22a15 or slc22a4 or oatx or si:dkey-119m7.4
   Evidence: PMID 12883891, 12856180, 11023036, 1554704, 18021224, 4553030, 793184, 8725559, 8781017, 12739169

366. HMR 1311
   prostaglandin H2 [cytosol] <-> prostaglandin H2 [endoplasmic reticulum]

367. HMR_8937
   HCO3- [cytosol] + prostaglandin I2 [extracellular] -> HCO3- [extracellular] + prostaglandin I2 [cytosol]

368. HMR_6274
   prostaglandin I2 [cytosol] <-> prostaglandin I2 [extracellular]
   Genes: si:dkey-166k12.1 or slc22a15 or slc22a4 or oatx or si:dkey-119m7.4
   Evidence: PMID 12883891, 12856180, 11023036, 1554704, 18021224, 4553030, 793184, 8725559, 8781017, 12739169

369. HMR_1309
   prostaglandin I2 [cytosol] <-> prostaglandin I2 [endoplasmic reticulum]

370. Formation of Prostaglandin I2
   prostaglandin I2 <-> 15-Keto-Prostaglandin F2A  (cytosol)
   Evidence: PMID 21962087

371. Transport of 15-Keto-Prostaglandin F2A, Lactate Antiport, EC 3.1.1.4
   L-lactate [extracellular] + 15-Keto-Prostaglandin F2A [cytosol] <-> L-lactate [cytosol] + 15-Keto-Prostaglandin F2A [extracellular]
   Evidence: PMID 11997326

372. HMR_6018
   L-lactate [cytosol] + pyruvate [extracellular] <-> L-lactate [extracellular] + pyruvate [cytosol]
   Genes: slc16a4 or ENSONIG00000006234 or slc16a3b or slc16a6b or LOC100695918 or slc16a1a or LOC100708667 or LOC100710820 or slc16a5a
   Evidence: PMID 12739169

373. HMR_5998
   H+ [extracellular] + L-lactate [extracellular] -> H+ [cytosol] + L-lactate [cytosol]
   Genes: slc16a4 or ENSONIG00000006234 or slc16a3b or slc16a6b or LOC100695918 or slc16a1a or LOC100708667 or LOC100710820 or slc16a5a
   Evidence: PMID 12739169, 18305372

374. HMR_6033
   acetate [extracellular] + L-lactate [cytosol] <-> acetate [cytosol] + L-lactate [extracellular]
   Genes: slc16a4 or ENSONIG00000006234 or slc16a3b or slc16a6b or LOC100695918 or slc16a1a or LOC100708667 or LOC100710820 or slc16a5a
   Evidence: PMID 12739169

375. HMR_6015
   acetate [cytosol] + pyruvate [extracellular] <-> acetate [extracellular] + pyruvate [cytosol]
   Genes: slc16a4 or ENSONIG00000006234 or slc16a3b or slc16a6b or LOC100695918 or slc16a1a or LOC100708667 or LOC100710820 or slc16a5a
   Evidence: PMID 12739169

376. HMR_4935
   acetate [extracellular] + H+ [extracellular] -> acetate [cytosol] + H+ [cytosol]
   Genes: slc16a4 or ENSONIG00000006234 or slc16a3b or slc16a6b or LOC100695918 or slc16a1a or LOC100708667 or LOC100710820 or slc16a5a
   Evidence: PMID 12107270, 12739169, 12829793, 17173541, 17245649, 18305372, 18375207, 8476015, 8557697, 9651205, 9786900

377. HMR_6031
   acetate [cytosol] + formate [extracellular] <-> acetate [extracellular] + formate [cytosol]
   Genes: slc16a4 or ENSONIG00000006234 or slc16a3b or slc16a6b or LOC100695918 or slc16a1a or LOC100708667 or LOC100710820 or slc16a5a
   Evidence: PMID 12739169

378. HMR_6032
   acetate [cytosol] + propanoate [extracellular] <-> acetate [extracellular] + propanoate [cytosol]
   Genes: slc16a4 or ENSONIG00000006234 or slc16a3b or slc16a6b or LOC100695918 or slc16a1a or LOC100708667 or LOC100710820 or slc16a5a
   Evidence: PMID 12739169

379. HMR_6034
   acetate [cytosol] + butyrate [extracellular] <-> acetate [extracellular] + butyrate [cytosol]
   Genes: slc16a4 or ENSONIG00000006234 or slc16a3b or slc16a6b or LOC100695918 or slc16a1a or LOC100708667 or LOC100710820 or slc16a5a
   Evidence: PMID 12739169

380. HMR_6035
   acetate [cytosol] + retinoate [extracellular] <-> acetate [extracellular] + retinoate [cytosol]
   Genes: slc16a4 or ENSONIG00000006234 or slc16a3b or slc16a6b or LOC100695918 or slc16a1a or LOC100708667 or LOC100710820 or slc16a5a
   Evidence: PMID 12739169

381. HMR_6020
   pyruvate [cytosol] + retinoate [extracellular] <-> pyruvate [extracellular] + retinoate [cytosol]
   Genes: slc16a4 or ENSONIG00000006234 or slc16a3b or slc16a6b or LOC100695918 or slc16a1a or LOC100708667 or LOC100710820 or slc16a5a
   Evidence: PMID 12739169

382. HMR_4928
   H+ [extracellular] + pyruvate [extracellular] -> H+ [cytosol] + pyruvate [cytosol]
   Genes: slc16a4 or ENSONIG00000006234 or slc16a3b or slc16a6b or LOC100695918 or slc16a1a or LOC100708667 or LOC100710820 or slc16a5a
   Evidence: PMID 12739169, 18305372

383. HMR_6016
   formate [cytosol] + pyruvate [extracellular] <-> formate [extracellular] + pyruvate [cytosol]
   Genes: slc16a4 or ENSONIG00000006234 or slc16a3b or slc16a6b or LOC100695918 or slc16a1a or LOC100708667 or LOC100710820 or slc16a5a
   Evidence: PMID 12739169

384. HMR_6037
   formate [cytosol] + propanoate [extracellular] <-> formate [extracellular] + propanoate [cytosol]
   Genes: slc16a4 or ENSONIG00000006234 or slc16a3b or slc16a6b or LOC100695918 or slc16a1a or LOC100708667 or LOC100710820 or slc16a5a
   Evidence: PMID 12739169

385. HMR_6038
   formate [extracellular] + L-lactate [cytosol] <-> formate [cytosol] + L-lactate [extracellular]
   Genes: slc16a4 or ENSONIG00000006234 or slc16a3b or slc16a6b or LOC100695918 or slc16a1a or LOC100708667 or LOC100710820 or slc16a5a
   Evidence: PMID 12739169

386. HMR_6039
   butyrate [cytosol] + formate [extracellular] <-> butyrate [extracellular] + formate [cytosol]
   Genes: slc16a4 or ENSONIG00000006234 or slc16a3b or slc16a6b or LOC100695918 or slc16a1a or LOC100708667 or LOC100710820 or slc16a5a
   Evidence: PMID 12739169

387. HMR_6043
   butyrate [cytosol] + propanoate [extracellular] <-> butyrate [extracellular] + propanoate [cytosol]
   Genes: slc16a4 or ENSONIG00000006234 or slc16a3b or slc16a6b or LOC100695918 or slc16a1a or LOC100708667 or LOC100710820 or slc16a5a
   Evidence: PMID 12739169

388. HMR_6048
   butyrate [extracellular] + L-lactate [cytosol] <-> butyrate [cytosol] + L-lactate [extracellular]
   Genes: slc16a4 or ENSONIG00000006234 or slc16a3b or slc16a6b or LOC100695918 or slc16a1a or LOC100708667 or LOC100710820 or slc16a5a
   Evidence: PMID 12739169

389. HMR_6051
   butyrate [cytosol] + retinoate [extracellular] <-> butyrate [extracellular] + retinoate [cytosol]
   Genes: slc16a4 or ENSONIG00000006234 or slc16a3b or slc16a6b or LOC100695918 or slc16a1a or LOC100708667 or LOC100710820 or slc16a5a
   Evidence: PMID 12739169

390. Butyrate Transport by Smct1
   butyrate [extracellular] + Na+ [extracellular] <-> butyrate [cytosol] + Na+ [cytosol]
   Genes: ENSONIG00000009901 or slc5a8 or LOC100708889

391. Butyrate Mitochondrial Transport via Proton Symport, Reversible
   butyrate [cytosol] + H+ [cytosol] <-> H+ [mitochondria] + butyrate [mitochondria]
   Genes: slc16a1a or LOC100708667

392. Butyrate Transport via Proton Symport, Reversible
   butyrate [extracellular] + H+ [extracellular] <-> butyrate [cytosol] + H+ [cytosol]
   Genes: slc16a1a or LOC100708667
   Evidence: PMID 10510291, 11827462, 12739169, 7835905, 8476015, 9508842, 9649795, 9824713

393. HMR_6040
   formate [cytosol] + retinoate [extracellular] <-> formate [extracellular] + retinoate [cytosol]
   Genes: slc16a4 or ENSONIG00000006234 or slc16a3b or slc16a6b or LOC100695918 or slc16a1a or LOC100708667 or LOC100710820 or slc16a5a
   Evidence: PMID 12739169

394. HMR_6044
   propanoate [cytosol] + retinoate [extracellular] <-> propanoate [extracellular] + retinoate [cytosol]
   Genes: slc16a4 or ENSONIG00000006234 or slc16a3b or slc16a6b or LOC100695918 or slc16a1a or LOC100708667 or LOC100710820 or slc16a5a
   Evidence: PMID 12739169

395. HMR_6017
   propanoate [cytosol] + pyruvate [extracellular] <-> propanoate [extracellular] + pyruvate [cytosol]
   Genes: slc16a4 or ENSONIG00000006234 or slc16a3b or slc16a6b or LOC100695918 or slc16a1a or LOC100708667 or LOC100710820 or slc16a5a
   Evidence: PMID 12739169

396. HMR_6042
   L-lactate [cytosol] + propanoate [extracellular] <-> L-lactate [extracellular] + propanoate [cytosol]
   Genes: slc16a4 or ENSONIG00000006234 or slc16a3b or slc16a6b or LOC100695918 or slc16a1a or LOC100708667 or LOC100710820 or slc16a5a
   Evidence: PMID 12739169

397. HMR_6049
   L-lactate [cytosol] + retinoate [extracellular] <-> L-lactate [extracellular] + retinoate [cytosol]
   Genes: slc16a4 or ENSONIG00000006234 or slc16a3b or slc16a6b or LOC100695918 or slc16a1a or LOC100708667 or LOC100710820 or slc16a5a
   Evidence: PMID 12739169

398. HMR_8515
   L-lactate [extracellular] + Na+ [extracellular] -> L-lactate [cytosol] + Na+ [cytosol]
   Genes: ENSONIG00000009901 or slc5a8 or LOC100708889

399. HMR 9622
   L-lactate [cytosol] + urate [extracellular] -> L-lactate [extracellular] + urate [cytosol]
   Genes: si:dkey-166k12.1 or slc22a4 or oatx or si:dkey-119m7.4

400. Transport of Prostaglandin A2, Lactate Antiport
   L-lactate [extracellular] + prostaglandin A2 [cytosol] <-> L-lactate [cytosol] + prostaglandin A2 [extracellular]
   Evidence: PMID 11997326

401. HMR_5411
   H+ [cytosol] + L-lactate [cytosol] <-> H+ [mitochondria] + L-lactate [mitochondria]
   Genes: slc16a1a or LOC100708667
   Evidence: PMID 12811560, 18305372

402. HMR_3007
   H+ [cytosol] + L-lactate [cytosol] <-> H+ [peroxisome] + L-lactate [peroxisome]
   Genes: slc16a1a or LOC100708667
   Evidence: PMID 12739169, 18305372

403. Lactate Transport
   L-lactate [peroxisome] -> L-lactate [cytosol]

404. Transport of L-Lactate via Diffusion, Mitochondrial, EC 2.3.1.21
   L-lactate [cytosol] -> L-lactate [mitochondria]
   Genes: aqp10a or aqp10b
   Evidence: PMID 12096044, 16126913, 9733774

405. Transport of Prostaglandin J2, Lactate Antiport
   L-lactate [extracellular] + prostaglandin J2 [cytosol] <-> L-lactate [cytosol] + prostaglandin J2 [extracellular]
   Evidence: PMID 11997326

406. Transport of Prostaglandin E3, Lactate Antiport
   L-lactate [extracellular] + prostaglandin E3 [cytosol] <-> L-lactate [cytosol] + prostaglandin E3 [extracellular]
   Evidence: PMID 11997326

407. Transport of 6-Oxo-Prostaglandin F1Alpha, Lactate Antiport
   6-oxo-prostaglandin F1alpha [cytosol] + L-lactate [extracellular] <-> L-lactate [cytosol] + 6-oxo-prostaglandin F1alpha [extracellular]
   Evidence: PMID 11997326

408. Transport of 15-Deoxy-Pgd2, Antiport with Lactate
   15-deoxy-PGD2 [cytosol] + L-lactate [extracellular] <-> L-lactate [cytosol] + 15-deoxy-PGD2 [extracellular]
   Evidence: PMID 11997326

409. HMR_6269
   prostaglandin E3 [cytosol] <-> prostaglandin E3 [extracellular]
   Evidence: PMID 12883891, 12856180, 11023036, 1554704, 18021224, 4553030, 793184, 8725559, 8781017, 12739169

410. Transport of Prostaglandin J2, Diffusion
   prostaglandin J2 [cytosol] <-> prostaglandin J2 [extracellular]

411. HMR_6260
   prostaglandin A2 [cytosol] <-> prostaglandin A2 [extracellular]
   Evidence: PMID 12883891, 12856180, 11023036, 1554704, 18021224, 4553030, 793184, 8725559, 8781017, 12739169

412. HMR_5446
   ATP [cytosol] + H2O [cytosol] + urate [cytosol] -> ADP [cytosol] + H+ [cytosol] + Pi [cytosol] + urate [extracellular]
   Genes: LOC100712200 or abcc4 or ENSONIG00000011902
   Evidence: PMID 16586096

413. HMR_9198
   urate [extracellular] -> urate [cytosol]
   Genes: slc2a9l2

414. HMR_8721
   retinoate [cytosol] <-> retinoate [extracellular]

415. HMR_8722
   retinoate [cytosol] -> retinoate [endoplasmic reticulum]

416. Retinoate Transport, Nuclear, EC 1.5.1.12
   retinoate [cytosol] <-> retinoate [nucleus]
   Evidence: PMID 1503811

417. Propionate Transport, Diffusion
   propanoate [cytosol] -> propanoate [mitochondria]
   Evidence: PMID 8135845

418. Propionate Transport by Smct1
   Na+ [extracellular] + propanoate [extracellular] <-> Na+ [cytosol] + propanoate [cytosol]
   Genes: ENSONIG00000009901 or slc5a8 or LOC100708889

419. Propionate Transport, Diffusion
   propanoate [extracellular] -> propanoate [cytosol]
   Evidence: PMID 8135845

420. HMR_4926
   H+ [cytosol] + pyruvate [cytosol] -> H+ [mitochondria] + pyruvate [mitochondria]
   Genes: mpc1 or mpc2b
   Evidence: PMID 12739169, 18305372

421. HMR_5426
   acetoacetate [cytosol] + pyruvate [mitochondria] <-> acetoacetate [mitochondria] + pyruvate [cytosol]

422. HMR_4930
   H+ [cytosol] + pyruvate [cytosol] <-> H+ [peroxisome] + pyruvate [peroxisome]
   Genes: slc16a4 or ENSONIG00000006234 or slc16a3b or slc16a6b or LOC100695918 or slc16a1a or LOC100708667 or LOC100710820 or slc16a5a
   Evidence: PMID 12739169, 18305372

423. Pyruvate Transport by Smct1
   Na+ [extracellular] + pyruvate [extracellular] <-> Na+ [cytosol] + pyruvate [cytosol]
   Genes: ENSONIG00000009901 or slc5a8 or LOC100708889

424. HMR_8670
   2 chloride [extracellular] + formate [cytosol] -> 2 chloride [cytosol] + formate [extracellular]
   Genes: slc26a6.2 or slc26a6l2 or slc26a6l1

425. HMR_4944
   formate [cytosol] <-> formate [mitochondria]
   Genes: slc19a1
   Evidence: PMID 11300510, 16171773, 18288723, 3768436, 911815

426. HMR_8871
   formate [cytosol] <-> formate [nucleus]

427. HMR_4942
   formate [cytosol] <-> formate [endoplasmic reticulum]
   Genes: slc19a1
   Evidence: PMID 11300510, 16171773, 18288723, 3768436, 911815

428. HMR_5292
   acetate [cytosol] <-> acetate [mitochondria]
   Genes: LOC100708848 or slc16a13 or slc16a12b or LOC100705554
   Evidence: PMID 11004451, 911815

429. Acetate Mitochondrial Transport via Proton Symport, EC 2.1.1.4
   acetate [cytosol] + H+ [cytosol] <-> acetate [mitochondria] + H+ [mitochondria]
   Evidence: PMID 10198029, 15755952

430. HMR_9679
   acetate [peroxisome] <-> acetate [cytosol]

431. HMR_8496
   acetate [cytosol] <-> acetate [Golgi apparatus]
   Genes: LOC100708848 or slc16a13 or slc16a12b or LOC100705554

432. Free Diffusion
   HCO3- [cytosol] <-> HCO3- [mitochondria]
   Evidence: PMID 911815

433. Transport by OATP1B Carriers into Extracellular Space, EC 3.6.3.44
   coproporphyrin III [extracellular] + HCO3- [cytosol] -> coproporphyrin III [cytosol] + HCO3- [extracellular]
   Genes: slco2b1
   Evidence: PMID 26383540

434. HMR_9650
   coproporphyrin III [cytosol] <-> coproporphyrin III [extracellular]

435. Transport by Atb Binding Cassette Transporter ABCc2 into Extracellular Space
   ATP [cytosol] + coproporphyrin III [cytosol] + H2O [cytosol] -> ADP [cytosol] + coproporphyrin III [extracellular] + H+ [cytosol] + Pi [cytosol]
   Genes: ENSONIG00000012196
   Evidence: PMID 19656454, 25573285

436. HMR 7903
   malonate [cytosol] <-> malonate [extracellular]

437. HMR_6055
   thyroxine [cytosol] <-> thyroxine [extracellular]
   Genes: LOC100700148 or LOC100695464 or slc16a2 or LOC100699467 or slco4a1 or slco3a1a
   Evidence: PMID 12883891, 12856180, 11023036, 1554704, 18021224, 4553030, 793184, 8725559, 8781017, 12739169

438. HMR_6272
   prostaglandin G2 [cytosol] <-> prostaglandin G2 [extracellular]
   Genes: si:dkey-166k12.1 or slc22a15 or slc22a4 or oatx or si:dkey-119m7.4
   Evidence: PMID 12883891, 12856180, 11023036, 1554704, 18021224, 4553030, 793184, 8725559, 8781017, 12739169

439. HMR 1306
   prostaglandin G2 [cytosol] <-> prostaglandin G2 [endoplasmic reticulum]

440. HMR_6271
   prostaglandin F2beta [cytosol] <-> prostaglandin F2beta [extracellular]
   Genes: si:dkey-166k12.1 or slc22a15 or slc22a4 or oatx or si:dkey-119m7.4
   Evidence: PMID 12883891, 12856180, 11023036, 1554704, 18021224, 4553030, 793184, 8725559, 8781017, 12739169

441. HMR_6270
   prostaglandin F1alpha [cytosol] <-> prostaglandin F1alpha [extracellular]
   Genes: si:dkey-166k12.1 or slc22a15 or slc22a4 or oatx or si:dkey-119m7.4
   Evidence: PMID 12883891, 12856180, 11023036, 1554704, 18021224, 4553030, 793184, 8725559, 8781017, 12739169

442. Transport of Prostaglandin E3, Intracellular
   prostaglandin E3 [nucleus] <-> prostaglandin E3 [cytosol]

443. HMR_6267
   prostaglandin D3 [cytosol] <-> prostaglandin D3 [extracellular]
   Genes: si:dkey-166k12.1 or slc22a15 or slc22a4 or oatx or si:dkey-119m7.4
   Evidence: PMID 12883891, 12856180, 11023036, 1554704, 18021224, 4553030, 793184, 8725559, 8781017, 12739169

444. HMR_6265
   prostaglandin D1 [cytosol] <-> prostaglandin D1 [extracellular]
   Genes: si:dkey-166k12.1 or slc22a15 or slc22a4 or oatx or si:dkey-119m7.4
   Evidence: PMID 12883891, 12856180, 11023036, 1554704, 18021224, 4553030, 793184, 8725559, 8781017, 12739169

445. HMR_6264
   prostaglandin C2 [cytosol] <-> prostaglandin C2 [extracellular]
   Genes: si:dkey-166k12.1 or slc22a15 or slc22a4 or oatx or si:dkey-119m7.4
   Evidence: PMID 12883891, 12856180, 11023036, 1554704, 18021224, 4553030, 793184, 8725559, 8781017, 12739169

446. HMR_6263
   prostaglandin C1 [cytosol] <-> prostaglandin C1 [extracellular]
   Genes: si:dkey-166k12.1 or slc22a15 or slc22a4 or oatx or si:dkey-119m7.4
   Evidence: PMID 12883891, 12856180, 11023036, 1554704, 18021224, 4553030, 793184, 8725559, 8781017, 12739169

447. HMR_6262
   prostaglandin B2 [cytosol] <-> prostaglandin B2 [extracellular]
   Genes: si:dkey-166k12.1 or slc22a15 or slc22a4 or oatx or si:dkey-119m7.4
   Evidence: PMID 12883891, 12856180, 11023036, 1554704, 18021224, 4553030, 793184, 8725559, 8781017, 12739169

448. HMR_6261
   prostaglandin B1 [cytosol] <-> prostaglandin B1 [extracellular]
   Genes: si:dkey-166k12.1 or slc22a15 or slc22a4 or oatx or si:dkey-119m7.4
   Evidence: PMID 12883891, 12856180, 11023036, 1554704, 18021224, 4553030, 793184, 8725559, 8781017, 12739169

449. Transport of Prostaglandin A2, Intracellular
   prostaglandin A2 [mitochondria] <-> prostaglandin A2 [cytosol]

450. Transport of Prostaglandin A2, Intracellular
   prostaglandin A2 [endoplasmic reticulum] <-> prostaglandin A2 [cytosol]

451. HMR_6259
   prostaglandin A1 [cytosol] <-> prostaglandin A1 [extracellular]
   Genes: si:dkey-166k12.1 or slc22a15 or slc22a4 or oatx or si:dkey-119m7.4
   Evidence: PMID 12883891, 12856180, 11023036, 1554704, 18021224, 4553030, 793184, 8725559, 8781017, 12739169

452. HMR_6256
   leukotriene F4 [cytosol] <-> leukotriene F4 [extracellular]
   Genes: si:dkey-166k12.1 or slc22a15 or slc22a4 or oatx or si:dkey-119m7.4
   Evidence: PMID 12883891, 12856180, 11023036, 1554704, 18021224, 4553030, 793184, 8725559, 8781017, 12739169

453. HMR_6255
   leukotriene B4 [cytosol] <-> leukotriene B4 [extracellular]
   Genes: si:dkey-166k12.1 or slc22a15 or slc22a4 or oatx or si:dkey-119m7.4
   Evidence: PMID 12883891, 12856180, 11023036, 1554704, 18021224, 4553030, 793184, 8725559, 8781017, 12739169

454. HMR 1104
   leukotriene B4 [cytosol] <-> leukotriene B4 [peroxisome]

455. HMR_8915
   leukotriene B4 [cytosol] <-> leukotriene B4 [endoplasmic reticulum]

456. HMR_6254
   leukotriene A4 [cytosol] <-> leukotriene A4 [extracellular]
   Genes: si:dkey-166k12.1 or slc22a15 or slc22a4 or oatx or si:dkey-119m7.4
   Evidence: PMID 12883891, 12856180, 11023036, 1554704, 18021224, 4553030, 793184, 8725559, 8781017, 12739169

457. HMR_1094
   leukotriene A4 [cytosol] <-> leukotriene A4 [nucleus]

458. HMR_8914
   leukotriene A4 [cytosol] <-> leukotriene A4 [endoplasmic reticulum]

459. HMR_7685
   hydroxide [extracellular] + THF [cytosol] <-> hydroxide [cytosol] + THF [extracellular]
   Genes: slc19a1
   Evidence: PMID 9602167

460. HMR_7686
   hydroxide [cytosol] + thiamin-P [extracellular] <-> hydroxide [extracellular] + thiamin-P [cytosol]
   Genes: slc19a1
   Evidence: PMID 9602167

461. HMR_7687
   3 hydroxide [extracellular] + thiamin-PPP [cytosol] -> 3 hydroxide [cytosol] + thiamin-PPP [extracellular]
   Genes: slc19a1
   Evidence: PMID 9602167

462. Hydroxyprogesterone Transport, Antiport
   20alpha-hydroxy-4-pregnen-3-one [extracellular] + hydroxide [cytosol] <-> 20alpha-hydroxy-4-pregnen-3-one [cytosol] + hydroxide [extracellular]
   Genes: slc19a1
   Evidence: PMID 17687501

463. HMR_7977
   20alpha-hydroxy-4-pregnen-3-one [cytosol] <-> 20alpha-hydroxy-4-pregnen-3-one [extracellular]

464. Hydroxyprogesterone Transport, Active
   20alpha-hydroxy-4-pregnen-3-one [extracellular] + ATP [cytosol] + H2O [cytosol] + Na+ [extracellular] -> 20alpha-hydroxy-4-pregnen-3-one [cytosol] + ADP [cytosol] + H+ [cytosol] + Na+ [cytosol] + Pi [cytosol]
   Evidence: PMID 14980004

465. Transport of Trans-4-Coumarate, Extracellular
   4-coumarate [cytosol] + hydroxide [extracellular] <-> hydroxide [cytosol] + 4-coumarate [extracellular]
   Genes: ENSONIG00000006894 or LOC100707146 or si:dkey-166k12.1 or slc22a15 or LOC100708369 or slc22a21 or slc22a4 or oatx or slc22a5 or si:dkey-119m7.4 or LOC100708099
   Evidence: PMID 21538853, 17229912

466. Transport by Rfc into Extracellular Space
   hydroxide [cytosol] + 5,10-methylene-THF [extracellular] <-> 5,10-methylene-THF [cytosol] + hydroxide [extracellular]
   Genes: slc19a1
   Evidence: PMID 12852262

467. HMR_3950
   5,10-methylene-THF [cytosol] <-> 5,10-methylene-THF [mitochondria]

468. Transport by ABCa11 into Extracellular Space
   5,10-methylene-THF [cytosol] + ATP [cytosol] + H2O [cytosol] -> ADP [cytosol] + H+ [cytosol] + Pi [cytosol] + 5,10-methylene-THF [extracellular]
   Genes: abcc10 or abcg2b or ENSONIG00000006138 or abcc1 or abcc5 or LOC100712200 or abcc4 or ENSONIG00000011902 or abcc6a or LOC100708507 or ENSONIG00000030995
   Evidence: PMID 21568705

469. Transport by Pcet into Extracellular Space
   H+ [extracellular] + 5,10-methylene-THF [extracellular] -> 5,10-methylene-THF [cytosol] + H+ [cytosol]
   Genes: slc46a1
   Evidence: PMID 24653705, 23609145

470. Transport by Folr into Extracellular Space, EC 3.6.3.44
   5,10-methylene-THF [extracellular] -> 5,10-methylene-THF [cytosol]
   Genes: folr
   Evidence: PMID 21568705

471. Thiamine Monophosphate Transport in via Anion Antiport
   H2O [cytosol] + thiamin-P [extracellular] <-> H2O [extracellular] + thiamin-P [cytosol]
   Genes: slc19a1
   Evidence: PMID 10542220, 14770311

472. Thiamine Monophosphate Transport, Mitochondrial
   H2O [mitochondria] + thiamin-P [cytosol] <-> H2O [cytosol] + thiamin-P [mitochondria]
   Evidence: PMID 12014993, 9755848

473. Thiamine Monophosphate Transport (Passive - Red Blood Cell)
   thiamin-P [extracellular] <-> thiamin-P [cytosol]
   Evidence: PMID 21749716

474. Tetrahydrofolate Transport via Anion Antiport
   H2O [cytosol] + THF [extracellular] <-> H2O [extracellular] + THF [cytosol]
   Genes: slc19a1
   Evidence: PMID 11375437, 14770311

475. HMR_3952
   THF [cytosol] <-> THF [mitochondria]

476. HMR_8134
   THF [cytosol] <-> THF [lysosome]

477. HMR_6524
   chloride [extracellular] + Na+ [extracellular] -> chloride [cytosol] + Na+ [cytosol]
   Genes: slc12a3

478. HMR_6526
   2 chloride [extracellular] + Na+ [extracellular] + NH4+ [extracellular] -> 2 chloride [cytosol] + Na+ [cytosol] + NH4+ [cytosol]
   Genes: slc12a2 or slc12a1 or slc12a2l

479. HMR_6527
   chloride [extracellular] + NH4+ [extracellular] -> chloride [cytosol] + NH4+ [cytosol]
   Genes: LOC100692845 or LOC100706669 or LOC100693458 or ENSONIG00000032672

480. HMR_9591
   alanine [extracellular] + chloride [extracellular] + 2 Na+ [extracellular] -> alanine [cytosol] + chloride [cytosol] + 2 Na+ [cytosol]
   Genes: slc6a9

481. HMR_5458
   alanine [cytosol] + glycine [extracellular] <-> alanine [extracellular] + glycine [cytosol]
   Genes: slc3a2b or slc7a10a or slc7a10b or slc7a5 or ENSONIG00000013499
   Evidence: PMID 14770309, 14770310

482. HMR_5077
   alanine [extracellular] -> alanine [cytosol]
   Genes: ((slc3a2b or ENSONIG00000013499) and slc7a8a) or slc7a10a or slc36a1 or slc7a1a or slc43a2b or slc43a1a or slc7a3a or slc7a7 or slc7a10b or LOC100708831 or slc43a1b or slc7a5 or slc7a2
   Evidence: PMID 12930836, 16288981, 911815, 10049700, 10574970, 11389679, 11557028, 11564694, 12824232, 14574404

483. HMR_5473
   alanine [cytosol] + glutamine [extracellular] <-> alanine [extracellular] + glutamine [cytosol]
   Genes: slc3a2b or slc7a10a or slc7a10b or slc7a5 or ENSONIG00000013499
   Evidence: PMID 14770309, 14770310

484. HMR_5305
   alanine [extracellular] + Na+ [extracellular] -> alanine [cytosol] + Na+ [cytosol]
   Genes: slc1a4 or slc6a15 or LOC100700835 or slc7a1a or slc1a5 or slc7a3a or ENSONIG00000011911 or ENSONIG00000015378 or slc7a2
   Evidence: PMID 12845534, 10823827, 11452978, 15632147

485. HMR_5474
   alanine [cytosol] + serine [extracellular] <-> alanine [extracellular] + serine [cytosol]
   Genes: slc7a5
   Evidence: PMID 14770309, 14770310

486. HMR_5307
   alanine [extracellular] + H+ [cytosol] + 2 Na+ [extracellular] -> alanine [cytosol] + H+ [extracellular] + 2 Na+ [cytosol]
   Genes: slc38a3b or LOC100694920 or LOC100696164

487. HMR_5475
   alanine [cytosol] + methionine [extracellular] <-> alanine [extracellular] + methionine [cytosol]
   Genes: slc7a5
   Evidence: PMID 14770309, 14770310

488. HMR_5476
   alanine [cytosol] + tryptophan [extracellular] <-> alanine [extracellular] + tryptophan [cytosol]
   Genes: slc7a5
   Evidence: PMID 14770309, 14770310

489. HMR_5477
   alanine [cytosol] + phenylalanine [extracellular] <-> alanine [extracellular] + phenylalanine [cytosol]
   Genes: slc7a5
   Evidence: PMID 14770309, 14770310

490. HMR_5478
   alanine [cytosol] + tyrosine [extracellular] <-> alanine [extracellular] + tyrosine [cytosol]
   Genes: slc7a5
   Evidence: PMID 14770309, 14770310

491. HMR_5479
   alanine [cytosol] + cysteine [extracellular] <-> alanine [extracellular] + cysteine [cytosol]
   Genes: slc7a5
   Evidence: PMID 14770309, 14770310

492. HMR_5480
   alanine [cytosol] + leucine [extracellular] <-> alanine [extracellular] + leucine [cytosol]
   Genes: slc7a5
   Evidence: PMID 14770309, 14770310

493. HMR_5481
   alanine [cytosol] + proline [extracellular] <-> alanine [extracellular] + proline [cytosol]
   Genes: slc7a5
   Evidence: PMID 14770309, 14770310

494. HMR_5482
   alanine [cytosol] + asparagine [extracellular] <-> alanine [extracellular] + asparagine [cytosol]
   Genes: slc7a5
   Evidence: PMID 14770309, 14770310

495. HMR_5483
   alanine [cytosol] + valine [extracellular] <-> alanine [extracellular] + valine [cytosol]
   Genes: slc7a5
   Evidence: PMID 14770309, 14770310

496. HMR_5484
   alanine [cytosol] + threonine [extracellular] <-> alanine [extracellular] + threonine [cytosol]
   Genes: slc7a5
   Evidence: PMID 14770309, 14770310

497. HMR_5485
   alanine [cytosol] + homoserine [extracellular] <-> alanine [extracellular] + homoserine [cytosol]
   Genes: slc7a5
   Evidence: PMID 14770309, 14770310

498. HMR_5486
   alanine [cytosol] + isoleucine [extracellular] <-> alanine [extracellular] + isoleucine [cytosol]
   Genes: slc7a5
   Evidence: PMID 14770309, 14770310

499. HMR_5602
   alanine [extracellular] + glycine [cytosol] + Na+ [extracellular] -> alanine [cytosol] + glycine [extracellular] + Na+ [cytosol]
   Genes: slc7a6 or slc7a5
   Evidence: PMID 14770309, 14770310

500. HMR_5587
   alanine [cytosol] + glycine [extracellular] + Na+ [extracellular] -> alanine [extracellular] + glycine [cytosol] + Na+ [cytosol]
   Genes: slc7a6 or slc7a5
   Evidence: PMID 14770309, 14770310

501. HMR_5603
   alanine [extracellular] + glutamine [cytosol] + Na+ [extracellular] -> alanine [cytosol] + glutamine [extracellular] + Na+ [cytosol]
   Genes: slc7a6 or slc1a5
   Evidence: PMID 14770309, 14770310

502. HMR_5618
   alanine [cytosol] + glutamine [extracellular] + Na+ [extracellular] -> alanine [extracellular] + glutamine [cytosol] + Na+ [cytosol]
   Genes: slc7a6 or slc1a5
   Evidence: PMID 14770309, 14770310

503. HMR_5604
   alanine [extracellular] + Na+ [extracellular] + serine [cytosol] -> alanine [cytosol] + Na+ [cytosol] + serine [extracellular]
   Genes: slc1a4 or slc7a6 or slc1a5
   Evidence: PMID 14770309, 14770310

504. HMR_5633
   alanine [cytosol] + Na+ [extracellular] + serine [extracellular] -> alanine [extracellular] + Na+ [cytosol] + serine [cytosol]
   Genes: slc1a4 or slc7a6 or slc1a5
   Evidence: PMID 14770309, 14770310

505. HMR_5605
   alanine [extracellular] + methionine [cytosol] + Na+ [extracellular] -> alanine [cytosol] + methionine [extracellular] + Na+ [cytosol]
   Genes: slc7a6 or slc7a5
   Evidence: PMID 14770309, 14770310

506. HMR_5648
   alanine [cytosol] + methionine [extracellular] + Na+ [extracellular] -> alanine [extracellular] + methionine [cytosol] + Na+ [cytosol]
   Genes: slc7a6 or slc7a5
   Evidence: PMID 14770309, 14770310

507. HMR_5606
   alanine [extracellular] + Na+ [extracellular] + tryptophan [cytosol] -> alanine [cytosol] + Na+ [cytosol] + tryptophan [extracellular]
   Genes: slc7a6 or slc7a5
   Evidence: PMID 14770309, 14770310

508. HMR_5663
   alanine [cytosol] + Na+ [extracellular] + tryptophan [extracellular] -> alanine [extracellular] + Na+ [cytosol] + tryptophan [cytosol]
   Genes: slc7a6 or slc7a5
   Evidence: PMID 14770309, 14770310

509. HMR_5607
   alanine [extracellular] + Na+ [extracellular] + phenylalanine [cytosol] -> alanine [cytosol] + Na+ [cytosol] + phenylalanine [extracellular]
   Genes: slc7a6 or slc7a5
   Evidence: PMID 14770309, 14770310

510. HMR_5678
   alanine [cytosol] + Na+ [extracellular] + phenylalanine [extracellular] -> alanine [extracellular] + Na+ [cytosol] + phenylalanine [cytosol]
   Genes: slc7a6
   Evidence: PMID 14770309, 14770310

511. HMR_5608
   alanine [extracellular] + Na+ [extracellular] + tyrosine [cytosol] -> alanine [cytosol] + Na+ [cytosol] + tyrosine [extracellular]
   Genes: slc7a6 or slc7a5
   Evidence: PMID 14770309, 14770310

512. HMR_5693
   alanine [cytosol] + Na+ [extracellular] + tyrosine [extracellular] -> alanine [extracellular] + Na+ [cytosol] + tyrosine [cytosol]
   Genes: slc7a6
   Evidence: PMID 14770309, 14770310

513. HMR_5609
   alanine [extracellular] + cysteine [cytosol] + Na+ [extracellular] -> alanine [cytosol] + cysteine [extracellular] + Na+ [cytosol]
   Genes: slc1a4 or slc7a6 or slc1a5
   Evidence: PMID 14770309, 14770310

514. HMR_5708
   alanine [cytosol] + cysteine [extracellular] + Na+ [extracellular] -> alanine [extracellular] + cysteine [cytosol] + Na+ [cytosol]
   Genes: slc1a4 or slc7a6 or slc1a5
   Evidence: PMID 14770309, 14770310

515. HMR_5610
   alanine [extracellular] + leucine [cytosol] + Na+ [extracellular] -> alanine [cytosol] + leucine [extracellular] + Na+ [cytosol]
   Genes: slc7a6 or slc7a5
   Evidence: PMID 14770309, 14770310

516. HMR_5723
   alanine [cytosol] + leucine [extracellular] + Na+ [extracellular] -> alanine [extracellular] + leucine [cytosol] + Na+ [cytosol]
   Genes: slc7a6
   Evidence: PMID 14770309, 14770310

517. HMR_5611
   alanine [extracellular] + Na+ [extracellular] + proline [cytosol] -> alanine [cytosol] + Na+ [cytosol] + proline [extracellular]
   Genes: slc7a6 or slc7a5
   Evidence: PMID 14770309, 14770310

518. HMR_5738
   alanine [cytosol] + Na+ [extracellular] + proline [extracellular] -> alanine [extracellular] + Na+ [cytosol] + proline [cytosol]
   Genes: slc7a6
   Evidence: PMID 14770309, 14770310

519. HMR_5612
   alanine [extracellular] + asparagine [cytosol] + Na+ [extracellular] -> alanine [cytosol] + asparagine [extracellular] + Na+ [cytosol]
   Genes: slc7a6 or slc1a5
   Evidence: PMID 14770309, 14770310

520. HMR_5753
   alanine [cytosol] + asparagine [extracellular] + Na+ [extracellular] -> alanine [extracellular] + asparagine [cytosol] + Na+ [cytosol]
   Genes: slc7a6 or slc1a5
   Evidence: PMID 14770309, 14770310

521. HMR_5613
   alanine [extracellular] + Na+ [extracellular] + valine [cytosol] -> alanine [cytosol] + Na+ [cytosol] + valine [extracellular]
   Genes: slc7a6 or slc7a5
   Evidence: PMID 14770309, 14770310

522. HMR_5768
   alanine [cytosol] + Na+ [extracellular] + valine [extracellular] -> alanine [extracellular] + Na+ [cytosol] + valine [cytosol]
   Genes: slc7a6
   Evidence: PMID 14770309, 14770310

523. HMR_5614
   alanine [extracellular] + Na+ [extracellular] + threonine [cytosol] -> alanine [cytosol] + Na+ [cytosol] + threonine [extracellular]
   Genes: slc1a4 or slc7a6 or slc1a5
   Evidence: PMID 14770309, 14770310

524. HMR_5783
   alanine [cytosol] + Na+ [extracellular] + threonine [extracellular] -> alanine [extracellular] + Na+ [cytosol] + threonine [cytosol]
   Genes: slc1a4 or slc7a6 or slc1a5
   Evidence: PMID 14770309, 14770310

525. HMR_5615
   alanine [extracellular] + homoserine [cytosol] + Na+ [extracellular] -> alanine [cytosol] + homoserine [extracellular] + Na+ [cytosol]
   Genes: slc7a6 or slc7a5
   Evidence: PMID 14770309, 14770310

526. HMR_5798
   alanine [cytosol] + homoserine [extracellular] + Na+ [extracellular] -> alanine [extracellular] + homoserine [cytosol] + Na+ [cytosol]
   Genes: slc7a6
   Evidence: PMID 14770309, 14770310

527. HMR_5616
   alanine [extracellular] + isoleucine [cytosol] + Na+ [extracellular] -> alanine [cytosol] + isoleucine [extracellular] + Na+ [cytosol]
   Genes: slc7a6 or slc7a5
   Evidence: PMID 14770309, 14770310

528. HMR_5813
   alanine [cytosol] + isoleucine [extracellular] + Na+ [extracellular] -> alanine [extracellular] + isoleucine [cytosol] + Na+ [cytosol]
   Genes: slc7a6
   Evidence: PMID 14770309, 14770310

529. HMR_5832
   alanine [extracellular] + lysine [cytosol] + Na+ [extracellular] -> alanine [cytosol] + lysine [extracellular] + Na+ [cytosol]
   Genes: slc7a6
   Evidence: PMID 14770309, 14770310

530. HMR_5908
   alanine [cytosol] + lysine [extracellular] -> alanine [extracellular] + lysine [cytosol]
   Genes: slc3a1 and slc7a9 and slc7a6
   Evidence: PMID 14770309, 14770310